Glutathione biosynthesis in Legionella bozemanae

Class: Sulfur metabolism. Proteins placed by automatic annotation (unreviewed entries).

Sub-pathway: glutathione from L-cysteine and L-glutamate
Step 2 of 2: glutathione synthase (EC 6.3.2.3). Genes: gshB (Lboz_1440, A0A0W0RSF8)
  gamma-L-glutamyl-L-cysteine + glycine + ATP = glutathione + ADP + phosphate + H(+) [RHEA:13557]
